MapMan bin: Multi-process regulation > phosphatidylinositol and inositol phosphate system > biosynthesis > phosphatidylinositol kinase activities
Species: Solanum tuberosum
Database: MapMan bin assignment (PLAZA 5.0)
Identifier: 27.5.1.4
Parent bin: Multi-process regulation > phosphatidylinositol and inositol phosphate system > biosynthesis
Child terms with annotated genes: Multi-process regulation > phosphatidylinositol and inositol phosphate system > biosynthesis > phosphatidylinositol kinase activities > phosphatidylinositol 4-kinase activities (7); Multi-process regulation > phosphatidylinositol and inositol phosphate system > biosynthesis > phosphatidylinositol kinase activities > phosphatidylinositol 4-phosphate 5-kinase (PIP5K) (8); Multi-process regulation > phosphatidylinositol and inositol phosphate system > biosynthesis > phosphatidylinositol kinase activities > phosphatidylinositol 3-phosphate 5-kinase (FAB1) (4); Multi-process regulation > phosphatidylinositol and inositol phosphate system > biosynthesis > phosphatidylinositol kinase activities > phosphatidylinositol 3,5-bisphosphate biosynthesis scaffold protein (VAC14) (1)

Multi-process regulation > phosphatidylinositol and inositol phosphate system > biosynthesis > phosphatidylinositol kinase activities > phosphatidylinositol 4-kinase activities (7):
LOC102580509 LOC102581038 LOC102583460 LOC102584820 LOC102598593 LOC102602249 LOC102605976

Multi-process regulation > phosphatidylinositol and inositol phosphate system > biosynthesis > phosphatidylinositol kinase activities > phosphatidylinositol 4-phosphate 5-kinase (PIP5K) (8):
- LOC102595995 (phosphatidylinositol 4-phosphate 5-kinase 6-like)
- LOC102585270 (phosphatidylinositol 4-phosphate 5-kinase 1-like)
- PGSC0003DMG400023658
- PGSC0003DMG401003899
- LOC102585168 (phosphatidylinositol 4-phosphate 5-kinase 2)
- PGSC0003DMG400008369
- LOC102578988 (phosphatidylinositol 4-phosphate 5-kinase 8)
- PGSC0003DMG400018382

Multi-process regulation > phosphatidylinositol and inositol phosphate system > biosynthesis > phosphatidylinositol kinase activities > phosphatidylinositol 3-phosphate 5-kinase (FAB1) (4):
- LOC102579931 (putative 1-phosphatidylinositol-3-phosphate 5-kinase FAB1C)
- LOC102580462 (putative 1-phosphatidylinositol-3-phosphate 5-kinase FAB1C)
- LOC102599943 (putative 1-phosphatidylinositol-3-phosphate 5-kinase FAB1D)
- PGSC0003DMG400009147

Multi-process regulation > phosphatidylinositol and inositol phosphate system > biosynthesis > phosphatidylinositol kinase activities > phosphatidylinositol 3,5-bisphosphate biosynthesis scaffold protein (VAC14) (1):
- LOC102579235 (protein VAC14 homolog)
